# Protein modification > phosphorylation > TKL protein kinase superfamily > LRR-XIII protein kinase families > protein kinase (LRR-XIIIb)

Organism: Erigeron canadensis
Source: MapMan bin assignment (PLAZA 5.0)

Genes assigned to this bin (2):
- ECA232G2023
- ECA236G5091

Identifier: 18.4.1.13.2
Parent bin: Protein modification > phosphorylation > TKL protein kinase superfamily > LRR-XIII protein kinase families
